A KEGG organism pathway
Organism: Lysinibacillus pakistanensis (Prokaryotes > Bacteria > Bacilli > Lysinibacillus)
Derived from the reference map by orthology, which does not show that the pathway is active here.

Reaction sequence 1:
1) Pyruvate + Thiamin diphosphate => 2-(alpha-Hydroxyethyl)thiamine diphosphate. Pyruvate + Thiamin diphosphate <=> 2-(alpha-Hydroxyethyl)thiamine diphosphate + CO2 (R00014, EC 1.2.4.1). Catalysed by pyruvate dehydrogenase E1 component subunit alpha: pdhA (GDS87_04435); pyruvate dehydrogenase E1 component subunit beta: GDS87_04440.
2) 2-(alpha-Hydroxyethyl)thiamine diphosphate + Enzyme N6-(lipoyl)lysine <=> [Dihydrolipoyllysine-residue acetyltransferase] S-acetyldihydrolipoyllysine + Thiamin diphosphate (R03270, EC 1.2.4.1). Catalysed by pyruvate dehydrogenase E1 component subunit alpha: pdhA; pyruvate dehydrogenase E1 component subunit beta: GDS87_04440.
3) [Dihydrolipoyllysine-residue acetyltransferase] S-acetyldihydrolipoyllysine <=> Acetyl-CoA + Enzyme N6-(dihydrolipoyl)lysine. Acetyl-CoA + Enzyme N6-(dihydrolipoyl)lysine <=> CoA + [Dihydrolipoyllysine-residue acetyltransferase] S-acetyldihydrolipoyllysine (R02569, EC 2.3.1.12). Catalysed by pyruvate dehydrogenase E2 component (dihydrolipoyllysine-residue acetyltransferase): GDS87_04445, GDS87_23985.
  Alternative to steps 1-3: Pyruvate => Acetyl-CoA. Pyruvate + CoA + NAD+ <=> Acetyl-CoA + CO2 + NADH + H+ (R00209, EC 1.2.1.104). Catalysed by pyruvate dehydrogenase E1 component subunit alpha: pdhA; pyruvate dehydrogenase E1 component subunit beta: GDS87_04440; dihydrolipoyl dehydrogenase: lpdA (GDS87_04000), lpdA (GDS87_04450), lpdA (GDS87_15095), lpdA (GDS87_23980); pyruvate dehydrogenase E2 component (dihydrolipoyllysine-residue acetyltransferase): GDS87_04445, GDS87_23985. Alternatively: 2 Reduced ferredoxin + Acetyl-CoA + CO2 + 2 H+ <=> 2 Oxidized ferredoxin + Pyruvate + CoA (R01196, EC 1.2.7.11). Catalysed by 2-oxoglutarate/2-oxoacid ferredoxin oxidoreductase subunit alpha: GDS87_05745; 2-oxoglutarate/2-oxoacid ferredoxin oxidoreductase subunit beta: GDS87_05750.
4) Enzyme N6-(dihydrolipoyl)lysine <=> Enzyme N6-(lipoyl)lysine. Enzyme N6-(dihydrolipoyl)lysine + NAD+ <=> Enzyme N6-(lipoyl)lysine + NADH + H+ (R07618, EC 1.8.1.4). Catalysed by dihydrolipoyl dehydrogenase: lpdA.

Further reactions:
  Acetyl-CoA <=> Acetyl phosphate. Acetyl-CoA + Orthophosphate <=> CoA + Acetyl phosphate (R00230, EC 2.3.1.8). Catalysed by putative phosphotransacetylase: pduL (GDS87_08620), pduL (GDS87_08625), pduL (GDS87_09930), pduL (GDS87_09955).
  Oxaloacetate <=> (S)-Malate. (S)-Malate + NAD+ <=> Oxaloacetate + NADH + H+ (R00342, EC 1.1.1.37). Catalysed by malate dehydrogenase: mdh (GDS87_08640), mdh (GDS87_09970), mdh (GDS87_17945).
  Phosphoenolpyruvate => Pyruvate. ATP + Pyruvate <=> ADP + Phosphoenolpyruvate (R00200, EC 2.7.1.40). Catalysed by pyruvate kinase: pyk (GDS87_17970).
  Acetyl phosphate => Acetate. Acetyl phosphate + H2O <=> Acetate + Orthophosphate (R00317, EC 3.6.1.7). Catalysed by acylphosphatase: GDS87_12175.
  Acetate <=> Acetyl adenylate. ATP + Acetate <=> Diphosphate + Acetyl adenylate (R00316, EC 6.2.1.1). Catalysed by acetyl-CoA synthetase: GDS87_18055, acsA (GDS87_18200), GDS87_23260.
  Acetyl adenylate <=> Acetyl-CoA. Acetyl adenylate + CoA <=> AMP + Acetyl-CoA (R00236, EC 6.2.1.1). Catalysed by acetyl-CoA synthetase: GDS87_18055, acsA, GDS87_23260.
  Acetyl-CoA => Acetoacetyl-CoA. 2 Acetyl-CoA <=> CoA + Acetoacetyl-CoA (R00238, EC 2.3.1.9). Catalysed by acetyl-CoA C-acetyltransferase: GDS87_01740, GDS87_02745, GDS87_06170.
  Acetyl-CoA => (S)-Malate. (S)-Malate + CoA <=> Acetyl-CoA + H2O + Glyoxylate (R00472, EC 2.3.3.9). Catalysed by malate synthase: aceB (GDS87_00655).
  (S)-Malate <=> Pyruvate. (S)-Malate + NAD+ <=> Pyruvate + CO2 + NADH + H+ (R00214, EC 1.1.1.38). Catalysed by malate dehydrogenase (oxaloacetate-decarboxylating): GDS87_08795.
  Pyruvate => Oxaloacetate. ATP + Pyruvate + HCO3- <=> ADP + Orthophosphate + Oxaloacetate (R00344, EC 6.4.1.1). Catalysed by pyruvate carboxylase: pyc (GDS87_04555).
  Acetate <=> Acetyl-CoA. Succinyl-CoA + Acetate <=> Acetyl-CoA + Succinate (R10343, EC 2.8.3.18). Catalysed by succinyl-CoA:acetate CoA-transferase: GDS87_02025, GDS87_08090, GDS87_21950.
  Acetyl-CoA => Malonyl-CoA. ATP + Acetyl-CoA + HCO3- <=> ADP + Orthophosphate + Malonyl-CoA (R00742, EC 6.4.1.2). Catalysed by acetyl-CoA carboxylase, biotin carboxylase subunit: GDS87_02355, accC (GDS87_15235); acetyl-CoA carboxylase carboxyl transferase subunit alpha: GDS87_12705, GDS87_17980; acetyl-CoA carboxylase carboxyl transferase subunit beta: GDS87_12700, GDS87_17985; acetyl-CoA carboxylase biotin carboxyl carrier protein: GDS87_02360, accB (GDS87_15240).
  Acetyl-CoA => alpha-Isopropylmalate. alpha-Isopropylmalate + CoA <=> Acetyl-CoA + 3-Methyl-2-oxobutanoic acid + H2O (R01213, EC 2.3.3.13). Catalysed by 2-isopropylmalate synthase: GDS87_22445.
  Oxaloacetate <=> Phosphoenolpyruvate. ATP + Oxaloacetate <=> ADP + Phosphoenolpyruvate + CO2 (R00341, EC 4.1.1.49). Catalysed by phosphoenolpyruvate carboxykinase (ATP): pckA (GDS87_18475).
  Phosphoenolpyruvate => Pyruvate. Nucleoside triphosphate + Pyruvate <=> NDP + Phosphoenolpyruvate (R02320, EC 2.7.1.40). Catalysed by pyruvate kinase: pyk.
  (S)-Malate <=> Fumarate. (S)-Malate <=> Fumarate + H2O (R01082, EC 4.2.1.2). Catalysed by fumarate hydratase, class I: GDS87_20835; fumarate hydratase, class II: fumC (GDS87_10120).
  (S)-Malate <=> Oxaloacetate. (S)-Malate + FAD <=> Oxaloacetate + FADH2 (R01257, EC 1.1.5.4). Catalysed by malate dehydrogenase (quinone): GDS87_24050.
  (S)-Lactate => Acetate. (S)-Lactate + Oxygen <=> Acetate + CO2 + H2O (R00319, EC 1.13.12.4). Catalysed by lactate 2-monooxygenase: GDS87_02415.
  Acetaldehyde <=> Acetyl-CoA. Acetaldehyde + CoA + NAD+ <=> Acetyl-CoA + NADH + H+ (R00228, EC 1.2.1.10). Catalysed by acetaldehyde dehydrogenase (acetylating): GDS87_08610; acetaldehyde dehydrogenase: GDS87_20235.
  Acetaldehyde <=> Acetate. Acetaldehyde + NAD+ + H2O <=> Acetate + NADH + H+ (R00710, EC 1.2.1.3). Catalysed by aldehyde dehydrogenase (NAD+): GDS87_04010, GDS87_09885.
  Acetaldehyde <=> Acetate. Acetaldehyde + NADP+ + H2O <=> Acetate + NADPH + H+ (R00711, EC 1.2.1.-). Catalysed by aldehyde dehydrogenase: GDS87_23725.
  Ethanol <=> Acetaldehyde. Ethanol + NAD+ <=> Acetaldehyde + NADH + H+ (R00754, EC 1.1.1.1). Catalysed by S-(hydroxymethyl)glutathione dehydrogenase / alcohol dehydrogenase: GDS87_19565; alcohol dehydrogenase: GDS87_18150.
  (R)-S-Lactoylglutathione => (R)-Lactate. (R)-S-Lactoylglutathione + H2O <=> Glutathione + (R)-Lactate (R01736, EC 3.1.2.6). Catalysed by hydroxyacylglutathione hydrolase: GDS87_15645, GDS87_23070.
  Methylglyoxal <=> (S)-Lactaldehyde. (S)-Lactaldehyde + NADP+ <=> Methylglyoxal + NADPH + H+ (R02260, EC 1.1.1.283). Catalysed by methylglyoxal/glyoxal reductase: GDS87_00495, GDS87_20380, GDS87_22760.
  (R)-S-Lactoylglutathione <=> Methylglyoxal. (R)-S-Lactoylglutathione <=> Glutathione + Methylglyoxal (R02530, EC 4.4.1.5). Catalysed by lactoylglutathione lyase: GDS87_23865.

Other genes on the map:
  GDS87_03665: hypothetical protein [K29029; EC 5.3.2.2]

Compounds on the reference map, across all species:
Pyruvate; Acetyl-CoA; Acetate; Oxaloacetate; Succinate; Formate; Thiamin diphosphate; Phosphoenolpyruvate; Malonyl-CoA; Acetaldehyde; Fumarate; (S)-Malate; (S)-Lactate; Acetyl phosphate; (R)-Lactate; Acetoacetyl-CoA; (S)-Lactaldehyde; Ethanol; Methylglyoxal; (R)-Lactaldehyde; (R)-2-Hydroxybutane-1,2,4-tricarboxylate; (R)-2-Ethylmalate; alpha-Isopropylmalate; Acetylenedicarboxylate; (R)-S-Lactoylglutathione; 2-Hydroxyethylenedicarboxylate; 2-(alpha-Hydroxyethyl)thiamine diphosphate; Acetyl adenylate; 2-Propylmalate; Enzyme N6-(lipoyl)lysine; Enzyme N6-(dihydrolipoyl)lysine; [Dihydrolipoyllysine-residue acetyltransferase] S-acetyldihydrolipoyllysine

Name of this pathway: Pyruvate metabolism - Lysinibacillus pakistanensis
KEGG pathway lpak00620
Class: Metabolism > Carbohydrate metabolism

Modules complete in this genome:
  Pyruvate oxidation, pyruvate => acetyl-CoA (M00307)

Related pathways:
  Glycolysis / Gluconeogenesis; Citrate cycle (TCA cycle); Fatty acid biosynthesis; Alanine, aspartate and glutamate metabolism; Glycine, serine and threonine metabolism; Valine, leucine and isoleucine biosynthesis; Lysine biosynthesis; Glyoxylate and dicarboxylate metabolism; Propanoate metabolism; Butanoate metabolism; Nicotinate and nicotinamide metabolism
